Biosynthesis of various plant secondary metabolites - Neisseria flavescens
KEGG pathway nfv00999
Organism: Neisseria flavescens (Prokaryotes > Bacteria > Betaproteobacteria > Neisseria)
Derived from the reference map by orthology, which does not show that the pathway is active here.
Class: Metabolism > Biosynthesis of other secondary metabolites

Reactions
L-Methionine => S-Adenosyl-L-methionine. Orthophosphate + Diphosphate + S-Adenosyl-L-methionine <=> ATP + L-Methionine + H2O (R00177, EC 2.5.1.6). Catalysed by S-adenosylmethionine synthetase: FAH67_00740.
3-Dehydroshikimate => 3,5-Dehydroshikimate. 3-Dehydroshikimate + NADP+ <=> 3,5-Dehydroshikimate + NADPH + H+ (R12885, EC 1.1.1.25). Catalysed by shikimate dehydrogenase: aroE (FAH67_00410).
